DNA damage response > nonhomologous end-joining (NHEJ) repair > Ku70-Ku80 helicase complex
Glycine max, MapMan bin assignment (PLAZA 5.0)

Identifier: 14.4.1
Parent bin: DNA damage response > nonhomologous end-joining (NHEJ) repair
Child terms with annotated genes: DNA damage response > nonhomologous end-joining (NHEJ) repair > Ku70-Ku80 helicase complex > component KU70 (1); DNA damage response > nonhomologous end-joining (NHEJ) repair > Ku70-Ku80 helicase complex > component KU80 (4)

DNA damage response > nonhomologous end-joining (NHEJ) repair > Ku70-Ku80 helicase complex > component KU70 (1):
LOC100775475

DNA damage response > nonhomologous end-joining (NHEJ) repair > Ku70-Ku80 helicase complex > component KU80 (4):
Glyma.01G142851 Glyma.06G243967 Glyma.17G005802 LOC100781545
